Organism: Streptococcus minor. Proteins placed by automatic annotation (unreviewed entries).

Sub-pathway: (R,R)-butane-2,3-diol from pyruvate
Step 2 of 3: acetolactate decarboxylase (EC 4.1.1.5). Genes: budA (EII38_02140, A0A3P1VFN0)
  (2S)-2-acetolactate + H(+) = (R)-acetoin + CO2 [RHEA:21580]

Pathway: (R,R)-butane-2,3-diol biosynthesis (polyol metabolism) in Streptococcus minor.
